7,8-dihydroneopterin triphosphate biosynthesis in Flavisolibacter tropicus

Class: Cofactor biosynthesis. Proteins placed by automatic annotation (unreviewed entries).

Sub-pathway: 7,8-dihydroneopterin triphosphate from GTP
Step 1 of 1: GTP cyclohydrolase I (EC 3.5.4.16). Genes: folE (SY85_08205, A0A172TTQ7), folE (SY85_00940, A0A172U2J1)
  GTP + H2O = 7,8-dihydroneopterin 3'-triphosphate + formate + H(+) [RHEA:17473]
